# RNA processing > pre-mRNA splicing > U2-type-intron-specific major spliceosome > U2 small nuclear ribonucleoprotein particle (snRNP) > splicing factor 3B complex > component SF3B5

Organism: Glycine max
Source: MapMan bin assignment (PLAZA 5.0)

Genes assigned to this bin (2):
- LOC100305893 (uncharacterized protein At4g14342)
- LOC100817663 (uncharacterized protein At4g14342)

Identifier: 16.2.1.2.4.5
Parent bin: RNA processing > pre-mRNA splicing > U2-type-intron-specific major spliceosome > U2 small nuclear ribonucleoprotein particle (snRNP) > splicing factor 3B complex
